C21-steroid hormone metabolism in Ardeotis kori

Class: Lipid metabolism. Proteins placed by automatic annotation (unreviewed entries).

Member: cholesterol monooxygenase (side-chain-cleaving) (EC 1.14.15.6). Genes: Cyp11a1_0 (ARDKOR_R03188, A0A7K8KWI3), Cyp11a1_1 (ARDKOR_R14957, A0A7K8KY14)
  6 reduced [adrenodoxin] + cholesterol + 3 O2 + 6 H(+) = 4-methylpentanal + pregnenolone + 6 oxidized [adrenodoxin] + 4 H2O [RHEA:35739]
